# Dach1
Organism: Mus musculus (translated from human by orthology)
Evidence: text mining, prediction, high-throughput screens or automatic expansion of pathway diagrams; not curated as such by hand
Identifier: Q9QYB2
Protein name: Dachshund homolog 1

Text-mined or predicted regulation:
- Ncor1 induces transcription of Dach1 [ExTRI; PMID 17182846, 19351840]
- Ar (Androgen receptor) induces transcription of Dach1 [ExTRI; PMID 19351840]
- Hoxa9 (Homeobox protein Hox-A9) induces transcription of Dach1 [ExTRI; PMID 22902925]
- Hsf2 (Heat shock factor protein 2) induces transcription of Dach1 [ExTRI; PMID 17891780]
- Kmt2a (Histone-lysine N-methyltransferase 2A) induces transcription of Dach1 [ExTRI; PMID 22902925]
- Skil (Ski-like protein) induces transcription of Dach1 [ExTRI; PMID 19351840]
- Transcription factors without a cited paper, each regulates transcription of Dach1: Ctcf, E2f1, Egr1, Foxa1, Gata2, Mitf, Prdm14, Spi1, Tal1, Tfap2c [PAZAR, DoRothEA confidence D]; Gata3 [ARACNe-GTEx, PAZAR, DoRothEA confidence D]; Pcgf2 [ReMap, DoRothEA confidence D]